One subsystem of AGORA2 Paenibacillus sp JDR 2, a genome-scale metabolic model of Paenibacillus sp JDR 2, version 2.01: 179 reactions and 31 genes (part 1 of 2).
Reactions are grouped by the subsystem they have in other AGORA2 strains.

1. anteisoheptadecanoyl-UDP-glucosyltransferase (monoglucosyl)
   1,2-Dianteisoheptadecanoyl-sn-glycerol + UDPglucose <=> proton + Monoglucosyl-1,2 dianteisoheptadecanoylglycerol + UDP  (cytoplasm)
   Genes: PJDR2_RS25155 or PJDR2_RS02485

2. anteisoheptadecanoyl-UDP-glucosyltransferase (diglucosyl)
   Monoglucosyl-1,2 dianteisoheptadecanoylglycerol + UDPglucose <=> Diglucosyl-1,2 dianteisoheptadecanoylglycerol + proton + UDP  (cytoplasm)
   Genes: PJDR2_RS02485 or PJDR2_RS25155

3. 14-methyl-hexa-decanoyl-ACP[acyl-carrier-protein] transferase, EC 2.3.1.180
   14-methyl-hexa-decanoyl-ACP + Coenzyme A <=> acyl carrier protein + fa12coa,Anteiso-C17:0 CoA Anteisoheptadecanoyl-CoA  (cytoplasm)
   Genes: PJDR2_RS17605

4. 2-methylbutanoyl-CoA[acyl-carrier-protein] transferase, EC 2.3.1.180
   2-methylbutanoyl-CoA(4-) + acyl carrier protein <=> 2-methylbutanoyl-ACP,2-methylbutyryl-ACP + Coenzyme A  (cytoplasm)
   Genes: PJDR2_RS17605

5. 12-methyl-tetra-decanoyl-ACP[acyl-carrier-protein] transferase, EC 2.3.1.180
   12-methyl-tetra-decanoyl-ACP + Coenzyme A <=> acyl carrier protein + fa4coa,Anteiso-C15:0 CoA Anteisopentadecanoyl-CoA  (cytoplasm)
   Genes: PJDR2_RS17605

6. 2-methylpropionyl-CoA[acyl-carrier-protein] transferase, EC 2.3.1.180
   acyl carrier protein + isobutyryl-CoA(4-) <=> 2-methylpropionyl-ACP,isobutyryl-ACP + Coenzyme A  (cytoplasm)
   Genes: PJDR2_RS17605

7. 14-methyl-pentadecanoyl-ACP[acyl-carrier-protein] transferase, EC 2.3.1.180
   14-methyl-pentadecanoyl-ACP + Coenzyme A <=> acyl carrier protein + fa6coa,Iso-C16:0 CoA Isohexadecanoyl-CoA  (cytoplasm)
   Genes: PJDR2_RS17605

8. 15-methyl-hexa-decanoyl-ACP[acyl-carrier-protein] transferase, EC 2.3.1.180
   15-methyl-hexa-decanoyl-ACP + Coenzyme A <=> acyl carrier protein + fa11coa, Iso-C17:0 CoA Isoheptadecanoyl-CoA  (cytoplasm)
   Genes: PJDR2_RS17605

9. 13-methyl-tetra-decanoyl-ACP[acyl-carrier-protein] transferase, EC 2.3.1.180
   13-methyl-tetra-decanoyl-ACP + Coenzyme A <=> acyl carrier protein + fa3coa,Iso-C15:0 CoA Isopentadecanoyl-CoA  (cytoplasm)
   Genes: PJDR2_RS17605

10. 12-methyl-tridecanoyl-ACP[acyl-carrier-protein] transferase, EC 2.3.1.180
   12-methyl-tridecanoyl-ACP + Coenzyme A <=> acyl carrier protein + fa1coa,Iso-C14:0 CoA Isotetradecanoyl-CoA  (cytoplasm)
   Genes: PJDR2_RS17605

11. 3-methylbutanoyl-CoA[acyl-carrier-protein] transferase, EC 2.3.1.180
   acyl carrier protein + Isovaleryl-CoA <=> 3-methylbutanoyl-ACP,isovaleryl-ACP + Coenzyme A  (cytoplasm)
   Genes: PJDR2_RS17605

12. hexadecanoyl-ACP[acyl-carrier-protein] transferase, EC 2.3.1.180
   Coenzyme A + Palmitoyl-ACP (n-C16:0ACP) <=> acyl carrier protein + Palmitoyl-CoA (n-C16:0CoA)  (cytoplasm)
   Genes: PJDR2_RS17605

13. stearyl-ACP[acyl-carrier-protein] transferase, EC 2.3.1.180
   Coenzyme A + Octadecanoyl-ACP (n-C18:0ACP) <=> acyl carrier protein + Stearoyl-CoA (n-C18:0CoA)  (cytoplasm)
   Genes: PJDR2_RS17605

14. tetradecanoyl-ACP[acyl-carrier-protein] transferase, EC 2.3.1.180
   Coenzyme A + Myristoyl-ACP (n-C14:0ACP) <=> acyl carrier protein + Tetradecanoyl-CoA (n-C14:0CoA)  (cytoplasm)
   Genes: PJDR2_RS17605

15. myristoyl-1-acylglycerol-3-phosphate O-acyltransferase, EC 2.3.1.51
   1-tetradecanoyl-sn-glycerol 3-phosphate + Tetradecanoyl-CoA (n-C14:0CoA) => Coenzyme A + 1,2-ditetradecanoyl-sn-glycerol 3-phosphate  (cytoplasm)
   Genes: PJDR2_RS12125

16. CDP-diacylglycerol synthetase (n-C14:0), EC 2.7.7.41
   CTP + proton + 1,2-ditetradecanoyl-sn-glycerol 3-phosphate => CDP-1,2-ditetradecanoylglycerol + Diphosphate  (cytoplasm)
   Genes: PJDR2_RS17230

17. Phosphatidylglycerol synthase (n-C14:0), EC 2.7.8.5
   CDP-1,2-ditetradecanoylglycerol + Glycerol 3-phosphate => CMP + proton + Phosphatidylglycerophosphate (ditetradecanoyl, n-C14:0)  (cytoplasm)
   Genes: PJDR2_RS03700 or PJDR2_RS17055 or PJDR2_RS29125

18. Phosphatidylserine syntase (n-C14:0), EC 2.7.8.8
   CDP-1,2-ditetradecanoylglycerol + L-serine => CMP + proton + phosphatidylserine (ditetradecanoyl, n-C14:0)  (cytoplasm)
   Genes: PJDR2_RS28720

19. Phosphatidylserine decarboxylase (n-C14:0), EC 4.1.1.65
   proton + phosphatidylserine (ditetradecanoyl, n-C14:0) => Carbon dioxide + phosphatidylethanolamine (ditetradecanoyl, n-C14:0)  (cytoplasm)
   Genes: PJDR2_RS07430

20. stearoyl-1-acylglycerol-3-phosphate O-acyltransferase, EC 2.3.1.51
   1-octadecanoyl-sn-glycerol 3-phosphate + Stearoyl-CoA (n-C18:0CoA) => Coenzyme A + 1,2-dioctadecanoyl-sn-glycerol 3-phosphate  (cytoplasm)
   Genes: PJDR2_RS12125

21. CDP-diacylglycerol synthetase (n-C18:0), EC 2.7.7.41
   CTP + proton + 1,2-dioctadecanoyl-sn-glycerol 3-phosphate => CDP-1,2-dioctadecanoylglycerol + Diphosphate  (cytoplasm)
   Genes: PJDR2_RS17230

22. Phosphatidylglycerol synthase (n-C18:0), EC 2.7.8.5
   CDP-1,2-dioctadecanoylglycerol + Glycerol 3-phosphate => CMP + proton + Phosphatidylglycerophosphate (dioctadecanoyl, n-C18:0)  (cytoplasm)
   Genes: PJDR2_RS29125 or PJDR2_RS17055 or PJDR2_RS03700

23. phosphatidylglycerol phosphate phosphatase (n-C18:0), EC 3.1.3.27
   Water + Phosphatidylglycerophosphate (dioctadecanoyl, n-C18:0) => Phosphatidylglycerol (dioctadecanoyl, n-C18:0) + hydrogenphosphate  (cytoplasm)

24. stearoyl-cardiolipin synthase, EC 2.7.8.-
   2 Phosphatidylglycerol (dioctadecanoyl, n-C18:0) <=> cardiolipin (tetraoctadecanoyl, n-C18:0) + Glycerol  (cytoplasm)
   Genes: PJDR2_RS29630 or PJDR2_RS25080

25. myristoyl-cardiolipin synthase, EC 2.7.8.-
   2 Phosphatidylglycerol (ditetradecanoyl, n-C14:0) <=> cardiolipin (tetratetradecanoyl, n-C14:0) + Glycerol  (cytoplasm)
   Genes: PJDR2_RS25080 or PJDR2_RS29630

26. palmitoyl-cardiolipin synthase, EC 2.7.8.-
   2 Phosphatidylglycerol (dihexadecanoyl, n-C16:0) <=> cardiolipin (tetrahexadecanoyl, n-C16:0) + Glycerol  (cytoplasm)
   Genes: PJDR2_RS25080 or PJDR2_RS29630

27. anteisopentadecanoyl-cardiolipin synthase, EC 2.7.8.-
   2 Phosphatidylglycerol (12-methyl-tetradecanoyl, anteiso-C15) <=> cardiolipin (12-methyl-tetradecanoyl, anteiso-C15) + Glycerol  (cytoplasm)
   Genes: PJDR2_RS29630 or PJDR2_RS25080

28. anteisoheptadecanoyl-cardiolipin synthase, EC 2.7.8.-
   2 Phosphatidylglycerol (14-methyl-hexadecanoyl, anteiso-C17) <=> cardiolipin (14-methyl-hexadecanoyl, anteiso-C17) + Glycerol  (cytoplasm)
   Genes: PJDR2_RS29630 or PJDR2_RS25080

29. isotetradecanoyl-cardiolipin synthase, EC 2.7.8.-
   2 Phosphatidylglycerol (12-methyltridecanoyl, iso-C14) <=> cardiolipin (12-methyl-tridecanoyl, iso-C14) + Glycerol  (cytoplasm)
   Genes: PJDR2_RS29630 or PJDR2_RS25080

30. isopentadecanoyl-cardiolipin synthase, EC 2.7.8.-
   2 Phosphatidylglycerol (13-methyltetradecanoyl, iso-C15) <=> cardiolipin (13-methyl-tetradecanoyl, iso-C15) + Glycerol  (cytoplasm)
   Genes: PJDR2_RS25080 or PJDR2_RS29630

31. isohexadecanoyl-cardiolipin synthase, EC 2.7.8.-
   2 Phosphatidylglycerol (14-methylpentadecanoyl, iso-C16) <=> cardiolipin (14-methyl-pentadecanoyl, iso-C16) + Glycerol  (cytoplasm)
   Genes: PJDR2_RS29630 or PJDR2_RS25080

32. isoheptadecanoyl-cardiolipin synthase, EC 2.7.8.-
   2 Phosphatidylglycerol (15-methyl-hexadecanoyl, iso-C17) <=> cardiolipin (15-methyl-hexadecanoyl, iso-C17) + Glycerol  (cytoplasm)
   Genes: PJDR2_RS25080 or PJDR2_RS29630

33. Glycerol dehydrogenase, EC 1.1.1.6
   Glycerol + Nicotinamide adenine dinucleotide => glycerone + proton + Nicotinamide adenine dinucleotide - reduced  (cytoplasm)
   Genes: PJDR2_RS25400

34. dihydroxyacetone kinase, EC 2.7.1.29
   ATP + glycerone => ADP + Dihydroxyacetone phosphate + proton  (cytoplasm)
   Genes: PJDR2_RS32585

35. Alkaline Phosphatase, EC 3.1.3.1
   Dihydroxyacetone phosphate + Water => glycerone + hydrogenphosphate  (cytoplasm)
   Genes: PJDR2_RS05505 or PJDR2_RS05070

36. Glycerol-3-Phosphate Dehydrogenase (NAD), EC 1.1.1.94
   Glycerol 3-phosphate + Nicotinamide adenine dinucleotide <=> Dihydroxyacetone phosphate + proton + Nicotinamide adenine dinucleotide - reduced  (cytoplasm)
   Genes: PJDR2_RS12160

37. Glycerol Kinase, EC 2.7.1.30
   ATP + Glycerol => ADP + Glycerol 3-phosphate + proton  (cytoplasm)
   Genes: PJDR2_RS26815

38. glycerol-3-phosphate acyltransferase (C12:0), EC 2.3.1.15
   Dodecanoyl-ACP (n-C12:0ACP) + Glycerol 3-phosphate => 1-acyl-sn-glycerol 3-phosphate(2-) + acyl carrier protein  (cytoplasm)
   Genes: PJDR2_RS17615 and PJDR2_RS12155

39. 1-tetradecanoyl-sn-glycerol 3-phosphate O-acyltransferase (n-C12:0), EC 2.3.1.51
   1-acyl-sn-glycerol 3-phosphate(2-) + Dodecanoyl-ACP (n-C12:0ACP) => acyl carrier protein + 1,2-didodecanoyl-sn-glycerol 3-phosphate  (cytoplasm)
   Genes: PJDR2_RS12125

40. CDP-diacylglycerol synthetase (n-C12:0), EC 2.7.7.41
   CTP + proton + 1,2-didodecanoyl-sn-glycerol 3-phosphate => CDP-1,2-didodecanoylglycerol + Diphosphate  (cytoplasm)
   Genes: PJDR2_RS17230

41. Phosphatidylglycerol synthase (n-C12:0), EC 2.7.8.5
   CDP-1,2-didodecanoylglycerol + Glycerol 3-phosphate => CMP + proton + Phosphatidylglycerophosphate (didodecanoyl, n-C12:0)  (cytoplasm)
   Genes: PJDR2_RS29125 or PJDR2_RS03700 or PJDR2_RS17055

42. Phosphatidylserine syntase (n-C12:0), EC 2.7.8.8
   CDP-1,2-didodecanoylglycerol + L-serine => CMP + proton + phosphatidylserine (didodecanoyl, n-C12:0)  (cytoplasm)
   Genes: PJDR2_RS28720

43. Phosphatidylserine decarboxylase (n-C12:0), EC 4.1.1.65
   proton + phosphatidylserine (didodecanoyl, n-C12:0) => Carbon dioxide + phosphatidylethanolamine (didodecanoyl, n-C12:0)  (cytoplasm)
   Genes: PJDR2_RS07430

44. Lysophospholipase L1 (2-acylglycerophosphotidate, n-C12:0), EC 3.1.1.5
   1-acyl-sn-glycerol 3-phosphate(2-) + Water => laurate + Glycerol 3-phosphate + proton  (cytoplasm)
   Genes: PJDR2_RS25885

45. glycerol-3-phosphate acyltransferase (C14:0), EC 2.3.1.15
   Glycerol 3-phosphate + Myristoyl-ACP (n-C14:0ACP) => 1-tetradecanoyl-sn-glycerol 3-phosphate + acyl carrier protein  (cytoplasm)
   Genes: PJDR2_RS12155 and PJDR2_RS17615

46. 1-tetradecanoyl-sn-glycerol 3-phosphate O-acyltransferase (n-C14:0), EC 2.3.1.51
   1-tetradecanoyl-sn-glycerol 3-phosphate + Myristoyl-ACP (n-C14:0ACP) => acyl carrier protein + 1,2-ditetradecanoyl-sn-glycerol 3-phosphate  (cytoplasm)
   Genes: PJDR2_RS12125

47. Lysophospholipase L1 (2-acylglycerophosphotidate, n-C14:0), EC 3.1.1.5
   1-tetradecanoyl-sn-glycerol 3-phosphate + Water => Glycerol 3-phosphate + proton + tetradecanoate (n-C14:0)  (cytoplasm)
   Genes: PJDR2_RS25885

48. glycerol-3-phosphate acyltransferase (C14:1), EC 2.3.1.15
   Glycerol 3-phosphate + cis-tetradec-7-enoyl-[acyl-carrier protein] (n-C14:1) => 1-tetradec-7-enoyl-sn-glycerol 3-phosphate + acyl carrier protein  (cytoplasm)
   Genes: PJDR2_RS12155 and PJDR2_RS17615

49. 1-tetradec-7-enoyl-sn-glycerol 3-phosphate O-acyltransferase (n-C14:1), EC 2.3.1.51
   1-tetradec-7-enoyl-sn-glycerol 3-phosphate + cis-tetradec-7-enoyl-[acyl-carrier protein] (n-C14:1) => acyl carrier protein + 1,2-ditetradec-7-enoyl-sn-glycerol 3-phosphate  (cytoplasm)
   Genes: PJDR2_RS12125

50. CDP-diacylglycerol synthetase (n-C14:1), EC 2.7.7.41
   CTP + proton + 1,2-ditetradec-7-enoyl-sn-glycerol 3-phosphate => CDP-1,2-ditetradec-7-enoylglycerol + Diphosphate  (cytoplasm)
   Genes: PJDR2_RS17230

51. Phosphatidylglycerol synthase (n-C14:1), EC 2.7.8.5
   CDP-1,2-ditetradec-7-enoylglycerol + Glycerol 3-phosphate => CMP + proton + Phosphatidylglycerophosphate (ditetradec-7-enoyl, n-C14:1)  (cytoplasm)
   Genes: PJDR2_RS17055 or PJDR2_RS03700 or PJDR2_RS29125

52. Phosphatidylserine syntase (n-C14:1), EC 2.7.8.8
   CDP-1,2-ditetradec-7-enoylglycerol + L-serine => CMP + proton + phosphatidylserine (ditetradec-7-enoyl, n-C14:1)  (cytoplasm)
   Genes: PJDR2_RS28720

53. Phosphatidylserine decarboxylase (n-C14:1), EC 4.1.1.65
   proton + phosphatidylserine (ditetradec-7-enoyl, n-C14:1) => Carbon dioxide + phosphatidylethanolamine (ditetradec-7-enoyl, n-C14:1)  (cytoplasm)
   Genes: PJDR2_RS07430

54. Lysophospholipase L1 (2-acylglycerophosphotidate, n-C14:1), EC 3.1.1.5
   1-tetradec-7-enoyl-sn-glycerol 3-phosphate + Water => Glycerol 3-phosphate + proton + tetradecenoate (n-C14:1)  (cytoplasm)
   Genes: PJDR2_RS25885

55. glycerol-3-phosphate acyltransferase (C16:0), EC 2.3.1.15
   Glycerol 3-phosphate + Palmitoyl-ACP (n-C16:0ACP) => 1-hexadecanoyl-sn-glycerol 3-phosphate + acyl carrier protein  (cytoplasm)
   Genes: PJDR2_RS17615 and PJDR2_RS12155

56. palmitoyl-1-acylglycerol-3-phosphate O-acyltransferase, EC 2.3.1.51
   1-hexadecanoyl-sn-glycerol 3-phosphate + Palmitoyl-CoA (n-C16:0CoA) => Coenzyme A + 1,2-dihexadecanoyl-sn-glycerol 3-phosphate  (cytoplasm)
   Genes: PJDR2_RS12125

57. CDP-diacylglycerol synthetase (n-C16:0), EC 2.7.7.41
   CTP + proton + 1,2-dihexadecanoyl-sn-glycerol 3-phosphate => CDP-1,2-dihexadecanoylglycerol + Diphosphate  (cytoplasm)
   Genes: PJDR2_RS17230

58. Phosphatidylglycerol synthase (n-C16:0), EC 2.7.8.5
   CDP-1,2-dihexadecanoylglycerol + Glycerol 3-phosphate => CMP + proton + Phosphatidylglycerophosphate (dihexadecanoyl, n-C16:0)  (cytoplasm)
   Genes: PJDR2_RS29125 or PJDR2_RS17055 or PJDR2_RS03700

59. Phosphatidylserine syntase (n-C16:0), EC 2.7.8.8
   CDP-1,2-dihexadecanoylglycerol + L-serine => CMP + proton + phosphatidylserine (dihexadecanoyl, n-C16:0)  (cytoplasm)
   Genes: PJDR2_RS28720

60. Phosphatidylserine decarboxylase (n-C16:0), EC 4.1.1.65
   proton + phosphatidylserine (dihexadecanoyl, n-C16:0) => Carbon dioxide + phosphatidylethanolamine (dihexadecanoyl, n-C16:0)  (cytoplasm)
   Genes: PJDR2_RS07430

61. 1-hexadecanoyl-sn-glycerol 3-phosphate O-acyltransferase (n-C16:0), EC 2.3.1.51
   1-hexadecanoyl-sn-glycerol 3-phosphate + Palmitoyl-ACP (n-C16:0ACP) => acyl carrier protein + 1,2-dihexadecanoyl-sn-glycerol 3-phosphate  (cytoplasm)
   Genes: PJDR2_RS12125

62. Lysophospholipase L1 (2-acylglycerophosphotidate, n-C16:0), EC 3.1.1.5
   1-hexadecanoyl-sn-glycerol 3-phosphate + Water => Glycerol 3-phosphate + proton + Hexadecanoate (n-C16:0)  (cytoplasm)
   Genes: PJDR2_RS25885

63. glycerol-3-phosphate acyltransferase (C16:1), EC 2.3.1.15
   Glycerol 3-phosphate + cis-hexadec-9-enoyl-[acyl-carrier protein] (n-C16:1) => 1-hexadec-9-enoyl-sn-glycerol 3-phosphate + acyl carrier protein  (cytoplasm)
   Genes: PJDR2_RS12155 and PJDR2_RS17615

64. 1-hexadec-7-enoyl-sn-glycerol 3-phosphate O-acyltransferase (n-C16:1), EC 2.3.1.51
   1-hexadec-9-enoyl-sn-glycerol 3-phosphate + cis-hexadec-9-enoyl-[acyl-carrier protein] (n-C16:1) => acyl carrier protein + 1,2-dihexadec-9-enoyl-sn-glycerol 3-phosphate  (cytoplasm)
   Genes: PJDR2_RS12125

65. CDP-diacylglycerol synthetase (n-C16:1), EC 2.7.7.41
   CTP + proton + 1,2-dihexadec-9-enoyl-sn-glycerol 3-phosphate => CDP-1,2-dihexadec-9-enoylglycerol + Diphosphate  (cytoplasm)
   Genes: PJDR2_RS17230

66. Phosphatidylglycerol synthase (n-C16:1), EC 2.7.8.5
   CDP-1,2-dihexadec-9-enoylglycerol + Glycerol 3-phosphate => CMP + proton + Phosphatidylglycerophosphate (dihexadec-9-enoyl, n-C16:1)  (cytoplasm)
   Genes: PJDR2_RS29125 or PJDR2_RS03700 or PJDR2_RS17055

67. Phosphatidylserine syntase (n-C16:1), EC 2.7.8.8
   CDP-1,2-dihexadec-9-enoylglycerol + L-serine => CMP + proton + phosphatidylserine (dihexadec-9-enoyl, n-C16:1)  (cytoplasm)
   Genes: PJDR2_RS28720

68. Phosphatidylserine decarboxylase (n-C16:1), EC 4.1.1.65
   proton + phosphatidylserine (dihexadec-9-enoyl, n-C16:1) => Carbon dioxide + phosphatidylethanolamine (dihexadec-9enoyl, n-C16:1)  (cytoplasm)
   Genes: PJDR2_RS07430

69. Lysophospholipase L1 (2-acylglycerophosphotidate, n-C16:1), EC 3.1.1.5
   1-hexadec-9-enoyl-sn-glycerol 3-phosphate + Water => Glycerol 3-phosphate + proton + Hexadecenoate (n-C16:1)  (cytoplasm)
   Genes: PJDR2_RS25885

70. glycerol-3-phosphate acyltransferase (C18:0), EC 2.3.1.15
   Glycerol 3-phosphate + Octadecanoyl-ACP (n-C18:0ACP) => 1-octadecanoyl-sn-glycerol 3-phosphate + acyl carrier protein  (cytoplasm)
   Genes: PJDR2_RS17615 and PJDR2_RS12155

71. 1-octadecanoyl-sn-glycerol 3-phosphate O-acyltransferase (n-C18:0), EC 2.3.1.51
   1-octadecanoyl-sn-glycerol 3-phosphate + Octadecanoyl-ACP (n-C18:0ACP) => acyl carrier protein + 1,2-dioctadecanoyl-sn-glycerol 3-phosphate  (cytoplasm)
   Genes: PJDR2_RS12125

72. Lysophospholipase L1 (2-acylglycerophosphotidate, n-C18:0), EC 3.1.1.5
   1-octadecanoyl-sn-glycerol 3-phosphate + Water => Glycerol 3-phosphate + proton + octadecanoate (n-C18:0)  (cytoplasm)
   Genes: PJDR2_RS25885

73. glycerol-3-phosphate acyltransferase (C18:1), EC 2.3.1.15
   Glycerol 3-phosphate + cis-octadec-11-enoyl-[acyl-carrier protein] (n-C18:1) => 1-octadec-11-enoyl-sn-glycerol 3-phosphate + acyl carrier protein  (cytoplasm)
   Genes: PJDR2_RS17615 and PJDR2_RS12155

74. 1-octadec-7-enoyl-sn-glycerol 3-phosphate O-acyltransferase (n-C18:1), EC 2.3.1.51
   1-octadec-11-enoyl-sn-glycerol 3-phosphate + cis-octadec-11-enoyl-[acyl-carrier protein] (n-C18:1) => acyl carrier protein + 1,2-dioctadec-11-enoyl-sn-glycerol 3-phosphate  (cytoplasm)
   Genes: PJDR2_RS12125

75. CDP-diacylglycerol synthetase (n-C18:1), EC 2.7.7.41
   CTP + proton + 1,2-dioctadec-11-enoyl-sn-glycerol 3-phosphate => CDP-1,2-dioctadec-11-enoylglycerol + Diphosphate  (cytoplasm)
   Genes: PJDR2_RS17230

76. Phosphatidylglycerol synthase (n-C18:1), EC 2.7.8.5
   CDP-1,2-dioctadec-11-enoylglycerol + Glycerol 3-phosphate => CMP + proton + Phosphatidylglycerophosphate (dioctadec-11-enoyl, n-C18:1)  (cytoplasm)
   Genes: PJDR2_RS29125 or PJDR2_RS03700 or PJDR2_RS17055

77. Phosphatidylserine syntase (n-C18:1), EC 2.7.8.8
   CDP-1,2-dioctadec-11-enoylglycerol + L-serine => CMP + proton + phosphatidylserine (dioctadec-11-enoyl, n-C18:1)  (cytoplasm)
   Genes: PJDR2_RS28720

78. Phosphatidylserine decarboxylase (n-C18:1), EC 4.1.1.65
   proton + phosphatidylserine (dioctadec-11-enoyl, n-C18:1) => Carbon dioxide + phosphatidylethanolamine (dioctadec-11-enoyl, n-C18:1)  (cytoplasm)
   Genes: PJDR2_RS07430

79. Lysophospholipase L1 (2-acylglycerophosphotidate, n-C18:1), EC 3.1.1.5
   1-octadec-11-enoyl-sn-glycerol 3-phosphate + Water => Glycerol 3-phosphate + proton + octadecenoate (n-C18:1)  (cytoplasm)
   Genes: PJDR2_RS25885

80. anteisopentadecanoyl-glycerol-3-phosphate O-acyltransferase, EC 2.3.1.15
   fa4coa,Anteiso-C15:0 CoA Anteisopentadecanoyl-CoA + Glycerol 3-phosphate + proton => 1-anteisopentadecanoyl-sn-glycerol 3-phosphate (12-methyl-tetradecanoyl, anteiso-C15) + Coenzyme A  (cytoplasm)
   Genes: PJDR2_RS17615 and PJDR2_RS12155

81. anteisopentadecanoyl-1-acylglycerol-3-phosphate O-acyltransferase, EC 2.3.1.51
   1-anteisopentadecanoyl-sn-glycerol 3-phosphate (12-methyl-tetradecanoyl, anteiso-C15) + fa4coa,Anteiso-C15:0 CoA Anteisopentadecanoyl-CoA => Coenzyme A + proton + 1,2-dianteisopentadecanoyl-sn-glycerol 3-phosphate (12-methyl-tetradecanoyl, anteiso-C15)  (cytoplasm)
   Genes: PJDR2_RS12125

82. anteisopentadecanoyl-phosphatidate cytidylyltransferase, EC 2.7.7.41
   CTP + proton + 1,2-dianteisopentadecanoyl-sn-glycerol 3-phosphate (12-methyl-tetradecanoyl, anteiso-C15) => CDP-1,2-dianteisopentadecanoylglycerol (12-methyl-tetradecanoyl, anteiso-C15) + Diphosphate  (cytoplasm)
   Genes: PJDR2_RS17230

83. anteisopentadecanoyl-CDPdiacylglycerolsn-glycerol-3-phosphate 3-phosphatidyltransferase, EC 2.7.8.5
   CDP-1,2-dianteisopentadecanoylglycerol (12-methyl-tetradecanoyl, anteiso-C15) + Glycerol 3-phosphate => CMP + proton + Phosphatidylglycerophosphate (12-methyl-tetradecanoyl, anteiso-C15)  (cytoplasm)
   Genes: PJDR2_RS29125 or PJDR2_RS17055 or PJDR2_RS03700

84. anteisopentadecanoyl-CDPdiacylglycerol-serine O-phosphatidyltransferase, EC 2.7.8.8
   CDP-1,2-dianteisopentadecanoylglycerol (12-methyl-tetradecanoyl, anteiso-C15) + L-serine => CMP + proton + Phosphatidylserine (12-methyl-tetradecanoyl, anteiso-C15)  (cytoplasm)
   Genes: PJDR2_RS28720

85. anteisopentadecanoyl-phosphatidylserine decarboxylase, EC 4.1.1.65
   proton + Phosphatidylserine (12-methyl-tetradecanoyl, anteiso-C15) => Carbon dioxide + Phosphatidylethanolamine (12-methyl-tetradecanoyl, anteiso-C15)  (cytoplasm)
   Genes: PJDR2_RS07430

86. anteisoheptadecanoyl-glycerol-3-phosphate O-acyltransferase, EC 2.3.1.15
   fa12coa,Anteiso-C17:0 CoA Anteisoheptadecanoyl-CoA + Glycerol 3-phosphate => 1-anteisoheptadecanoyl-sn-glycerol 3-phosphate (14-methyl-hexadecanoyl, anteiso-C17) + Coenzyme A  (cytoplasm)
   Genes: PJDR2_RS17615 and PJDR2_RS12155

87. anteisoheptadecanoyl-1-acylglycerol-3-phosphate O-acyltransferase, EC 2.3.1.51
   1-anteisoheptadecanoyl-sn-glycerol 3-phosphate (14-methyl-hexadecanoyl, anteiso-C17) + fa12coa,Anteiso-C17:0 CoA Anteisoheptadecanoyl-CoA => Coenzyme A + 1,2-dianteisoheptadecanoyl-sn-glycerol 3-phosphate (14-methyl-hexadecanoyl, anteiso-C17)  (cytoplasm)
   Genes: PJDR2_RS12125

88. anteisoheptadecanoyl-phosphatidate cytidylyltransferase, EC 2.7.7.41
   CTP + proton + 1,2-dianteisoheptadecanoyl-sn-glycerol 3-phosphate (14-methyl-hexadecanoyl, anteiso-C17) => CDP-1,2-dianteisoheptadecanoylglycerol (14-methyl-hexadecanoyl, anteiso-C17) + Diphosphate  (cytoplasm)
   Genes: PJDR2_RS17230

89. anteisoheptadecanoyl-CDPdiacylglycerolsn-glycerol-3-phosphate 3-phosphatidyltransferase, EC 2.7.8.5
   CDP-1,2-dianteisoheptadecanoylglycerol (14-methyl-hexadecanoyl, anteiso-C17) + Glycerol 3-phosphate => CMP + proton + Phosphatidylglycerophosphate (14-methyl-hexadecanoyl, anteiso-C17)  (cytoplasm)
   Genes: PJDR2_RS29125 or PJDR2_RS17055 or PJDR2_RS03700

90. anteisoheptadecanoyl-Phosphatidylglycerophosphate phosphohydrolase, EC 3.1.3.27
   Water + Phosphatidylglycerophosphate (14-methyl-hexadecanoyl, anteiso-C17) => Phosphatidylglycerol (14-methyl-hexadecanoyl, anteiso-C17) + hydrogenphosphate  (cytoplasm)

91. anteisoheptadecanoyl-CDPdiacylglycerol-serine O-phosphatidyltransferase, EC 2.7.8.8
   CDP-1,2-dianteisoheptadecanoylglycerol (14-methyl-hexadecanoyl, anteiso-C17) + L-serine => CMP + proton + Phosphatidylserine (14-methyl-hexadecanoyl, anteiso-C17)  (cytoplasm)
   Genes: PJDR2_RS28720

92. anteisoheptadecanoyl-phosphatidylserine decarboxylase, EC 4.1.1.65
   proton + Phosphatidylserine (14-methyl-hexadecanoyl, anteiso-C17) => Carbon dioxide + Phosphatidylethanolamine (14-methyl-hexadecanoyl, anteiso-C17)  (cytoplasm)
   Genes: PJDR2_RS07430

Subsystem: Glycerophospholipid metabolism